A KEGG organism pathway
Organism: Algicella marina (Prokaryotes > Bacteria > Alphaproteobacteria > Algicella)
Projected from a reference pathway through KEGG orthologs, so not all of it need apply to this organism.

Reactions:
  L-Methionine => S-Adenosyl-L-methionine. Orthophosphate + Diphosphate + S-Adenosyl-L-methionine <=> ATP + L-Methionine + H2O (R00177, EC 2.5.1.6). Catalysed by S-adenosylmethionine synthetase: GO499_16720.
  cis-beta-D-Glucosyl-2-hydroxycinnamate => cis-2-Hydroxycinnamate. cis-beta-D-Glucosyl-2-hydroxycinnamate + H2O <=> cis-2-Hydroxycinnamate + D-Glucose (R04998, EC 3.2.1.21). Catalysed by beta-glucosidase: GO499_16030.
  3-Dehydroshikimate => 3,5-Dehydroshikimate. 3-Dehydroshikimate + NADP+ <=> 3,5-Dehydroshikimate + NADPH + H+ (R12885, EC 1.1.1.25). Catalysed by shikimate dehydrogenase: GO499_16150.

The pathway described above: Biosynthesis of various plant secondary metabolites - Algicella marina
KEGG pathway amaq00999
Class: Metabolism > Biosynthesis of other secondary metabolites
